A KEGG organism pathway
Organism: Halorubrum sp. PV6 (Prokaryotes > Archaea > Methanobacteriota > Halorubrum)
Genes are placed on KEGG's reference pathway by orthology. The organism may not use every step.
Only part of this genome's gene assignments is listed here.

## Genes
* DOS48_08330: sulfurtransferase [K01011; EC 2.8.1.1, 2.8.1.2]
* DOS48_10810: sulfurtransferase [K01011; EC 2.8.1.1, 2.8.1.2]
* DOS48_12080: molybdopterin synthase [K03635; EC 2.8.1.12]
* moaC (DOS48_05990): cyclic pyranopterin monophosphate synthase MoaC [K03637; EC 4.6.1.17]
* DOS48_09405: molybdenum cofactor biosynthesis protein [K03638; EC 2.7.7.75]
* moaA (DOS48_08955): GTP 3',8-cyclase MoaA [K03639; EC 4.1.99.22]

The pathway described above: Sulfur relay system - Halorubrum sp. PV6
KEGG pathway halp04122
Class: Genetic Information Processing > Folding, sorting and degradation
